L-tryptophan biosynthesis in Embleya hyalina

Class: Amino-acid biosynthesis. Proteins placed by automatic annotation (unreviewed entries).

Sub-pathway: L-tryptophan from chorismate
Step 1 of 5: anthranilate synthase (EC 4.1.3.27). Genes: trpE (EHYA_07170, A0A401YXW6)
  chorismate + L-glutamine = anthranilate + pyruvate + L-glutamate + H(+) [RHEA:21732]
Step 2 of 5: anthranilate phosphoribosyltransferase (EC 2.4.2.18). Genes: trpD1 (EHYA_03965, A0A401YNR6)
  N-(5-phospho-beta-D-ribosyl)anthranilate + diphosphate = 5-phospho-alpha-D-ribose 1-diphosphate + anthranilate [RHEA:11768]
Step 3 of 5: phosphoribosylanthranilate isomerase (EC 5.3.1.24); 1-(5-phosphoribosyl)-5-[(5-phosphoribosylamino)methylideneamino]imidazole-4-carboxamide isomerase (EC 5.3.1.16). Genes: priA (EHYA_07158, A0A401YXU7)
  N-(5-phospho-beta-D-ribosyl)anthranilate = 1-(2-carboxyphenylamino)-1-deoxy-D-ribulose 5-phosphate [RHEA:21540]
  1-(5-phospho-beta-D-ribosyl)-5-[(5-phospho-beta-D-ribosylamino)methylideneamino]imidazole-4-carboxamide = 5-[(5-phospho-1-deoxy-D-ribulos-1-ylimino)methylamino]-1-(5-phospho-beta-D-ribosyl)imidazole-4-carboxamide [RHEA:15469]
Step 4 of 5: indole-3-glycerol-phosphate synthase (EC 4.1.1.48). Genes: trpC1 (EHYA_07175, A0A401YXU2)
  1-(2-carboxyphenylamino)-1-deoxy-D-ribulose 5-phosphate + H(+) = (1S,2R)-1-C-(indol-3-yl)glycerol 3-phosphate + CO2 + H2O [RHEA:23476]
Step 5 of 5: tryptophan synthase (EC 4.2.1.20). Genes: trpA (EHYA_07177, A0A401YXU5), trpB (EHYA_07176, A0A401YY90)
  (1S,2R)-1-C-(indol-3-yl)glycerol 3-phosphate + L-serine = D-glyceraldehyde 3-phosphate + L-tryptophan + H2O [RHEA:10532]
